Threonine biosynthesis in Ignicoccus hospitalis KIN4I

Genome GCF_000017945.1 (Crenarchaeota); 2 of 3 orthologous groups present.

- ThrB, Homoserine kinase (COG0083; EC 2.7.1.39): IGNI_RS06230 (WP_012123348.1, 301 aa)
  L-homoserine + ATP = O-phospho-L-homoserine + ADP + H(+)
- ThrC, Threonine synthase (COG0498; EC 4.2.3.1): IGNI_RS05325 (WP_148202259.1, 414 aa)
  O-phospho-L-homoserine + H2O = L-threonine + phosphate
Not found in this genome: SrkA (COG2334)
